Organism: Vaccinium macrocarpon
Source: MapMan bin assignment (PLAZA 5.0)

Alpha (4):
vmacro18781 vmacro21522 vmacro16327 vmacro21841

Beta (6):
vmacro00377, vmacro00529, vmacro09321, vmacro11585, vmacro13284, vmacro22596

MapMan bin: Carbohydrate metabolism > starch metabolism > degradation > hydrolysis and phosphorolysis > amylase activities
Identifier: 3.2.3.3.1
Parent bin: Carbohydrate metabolism > starch metabolism > degradation > hydrolysis and phosphorolysis
Child terms with annotated genes: Carbohydrate metabolism > starch metabolism > degradation > hydrolysis and phosphorolysis > amylase activities > alpha amylase (4); Carbohydrate metabolism > starch metabolism > degradation > hydrolysis and phosphorolysis > amylase activities > beta amylase (6)
